Path2Models BMID000000142767: Steroid degradation
Organism: Burkholderia phenoliruptrix BR3459a
2 reactions and 2 genes.
The model assigns no subsystems; reactions are grouped by the KEGG pathway of their KEGG reaction, so a group may be only a fragment of its pathway. Arrows are two-way because the pipeline did not curate directions.

reaction | equation | compartment | EC | gene rule | PMID
3-hydroxy-9,10-secoandrosta-1,3,5(10)-triene-9,17-dione,FMNH2:oxygen oxidoreductase | H(+) + H2O + 3,4-dihydroxy-9,10-secoandrosta-1,3,5(10)-triene-9,17-dione + flavin mononucleotide ⇌ FMNH2 + dioxygen + 3-hydroxy-9,10-secoandrosta-1,3,5(10)-triene-9,17-dione | intracellular | 1.14.14.12 | BUPH_00943 | -
Cholesterol:oxygen oxidoreductase | cholesterol + dioxygen ⇌ hydrogen peroxide + cholest-4-en-3-one | intracellular | 1.1.3.6 | BUPH_06176 | -

Genes: BUPH_06176, BUPH_00943